Folate polyglutamylation I

Organism: Solanum lycopersicum
Source: Plant Reactome R-SLY-1119617; GO: tetrahydrofolylpolyglutamate biosynthetic process (GO:0046901)

Inferred computationally, by protein orthology, from the curated rice pathway; names of forms and residue numbers follow that pathway's proteins.

Parent pathway: Cofactor biosyntheses

Steps, following the curated links (steps without a link are placed after those that make their inputs):

Step 1. Glycine hydroxymethyltransferase II
5,10-methylene-THF + Gly + H2O → L-Ser + THF
Location: cytosol
Where:
  5,10-methylene-THF = (6R)-5,10-methylenetetrahydrofolic acid
  Gly = glycine zwitterion
  L-Ser = L-serine zwitterion
  THF = (6S)-5,6,7,8-tetrahydrofolate(2-)
Follows, from another pathway: dihydrofolate reductase (in Tetrahydrofolate biosynthesis I)

Step 2. Formate--tetrahydrofolate ligase
THF + ATP + HCOOH → ADP + Pi + 10-formyl-THF
Location: cytosol
Catalyst: LOC101265950, formate-tetrahydrofolate ligase activity (EC 6.3.4.3)
Where:
  HCOOH = formate
  10-formyl-THF = 10-formyltetrahydrofolate(2-)
Follows, from another pathway: Glycine hydroxymethyltransferase (in Glycine biosynthesis I)
Leads to: step 3

Step 3. an N10-formyl-tetrahydrofolate+L-glutamate+ATP->an N10-formyl-tetrahydrofolate+ADP+phosphate
an N10-formyl-tetrahydrofolate + L-Glu + ATP → an N10-formyl-tetrahydrofolate + ADP + Pi
Location: cytosol
Catalyst: tetrahydrofolate synthase, tetrahydrofolylpolyglutamate synthase activity (EC 6.3.2.17)
Where:
  L-Glu = L-glutamate(1-)
  tetrahydrofolate synthase = any of LOC101250507, LOC101055537

Step 4. folylpolyglutamate synthetase
ATP + a tetrahydrofolate polyglutamate + L-Glu → ADP + Pi + a tetrahydrofolate polyglutamate
Location: cytosol
Catalyst: tetrahydrofolate synthase, tetrahydrofolylpolyglutamate synthase activity (EC 6.3.2.17)
Follows, from another pathway: Glycine hydroxymethyltransferase (in Glycine biosynthesis I); dihydrofolate reductase (in Tetrahydrofolate biosynthesis I)

Step 5. a 5,10-methylene-tetrahydrofolate+L-glutamate+ATP->a 5,10-methylene-tetrahydrofolate+phosphate+ADP
5,10-methylenetetrahydrofolate(2-) + L-Glu + ATP → 5,10-methylenetetrahydrofolate(2-) + Pi + ADP
Location: cytosol
Catalyst: tetrahydrofolate synthase, tetrahydrofolylpolyglutamate synthase activity (EC 6.3.2.17)
Where:
  5,10-methylenetetrahydrofolate(2-) = (6R)-5,10-methylenetetrahydrofolate(2-)
Follows, from another pathway: Glycine hydroxymethyltransferase (in Glycine biosynthesis I)

Members (3): LOC101055537, LOC101250507, LOC101265950